DNA replication - Gloeocapsopsis dulcis
KEGG pathway gdu03030
Organism: Gloeocapsopsis dulcis (Prokaryotes > Bacteria > Cyanobacteriota > Gloeocapsopsis)
Genes are placed on KEGG's reference pathway by orthology. The organism may not use every step.
Class: Genetic Information Processing > Replication and repair

Genes
  P0S91_11295: DNA polymerase III subunit alpha [K02337; EC 2.7.7.7]
  P0S91_11305: OB-fold nucleic acid binding domain-containing protein [K02337; EC 2.7.7.7]
  P0S91_12495: DNA polymerase III subunit gamma/tau [K02343; EC 2.7.7.7]
  holB (P0S91_12100): DNA polymerase III subunit delta' [K02341; EC 2.7.7.7]
  holA (P0S91_19285): DNA polymerase III subunit delta [K02340; EC 2.7.7.7]
  dnaN (P0S91_19675): DNA polymerase III subunit beta [K02338; EC 2.7.7.7]
  dnaB (P0S91_01455): replicative DNA helicase [K02314; EC 5.6.2.3]
  dnaG (P0S91_04635): DNA primase [K02316; EC 2.7.7.101]
  P0S91_16120: single-stranded DNA-binding protein [K03111]
  P0S91_17440: ribonuclease HII [K03470; EC 3.1.26.4]
  ligA (P0S91_02190): NAD-dependent DNA ligase LigA [K01972; EC 6.5.1.2]
